Riboflavin metabolism - Methylobacterium nodulans
KEGG pathway mno00740
Organism: Methylobacterium nodulans (Prokaryotes > Bacteria > Alphaproteobacteria > Methylobacterium)
Derived from the reference map by orthology, which does not show that the pathway is active here.
Class: Metabolism > Metabolism of cofactors and vitamins

Riboflavin biosynthesis, plants and bacteria, GTP => riboflavin/FMN/FAD (module M00125, partly present):
(1) GTP => 2,5-Diamino-6-(5-phospho-D-ribosylamino)pyrimidin-4(3H)-one. GTP + 4 H2O <=> Formate + 2,5-Diamino-6-(5-phospho-D-ribosylamino)pyrimidin-4(3H)-one + 2 Orthophosphate (R00425, EC 3.5.4.25). Catalysed by GTP cyclohydrolase II: Mnod_0250; 3,4-dihydroxy 2-butanone 4-phosphate synthase / GTP cyclohydrolase II: Mnod_1874.
(2) 2,5-Diamino-6-(5-phospho-D-ribosylamino)pyrimidin-4(3H)-one => 5-Amino-6-(5'-phosphoribosylamino)uracil. 2,5-Diamino-6-(5-phospho-D-ribosylamino)pyrimidin-4(3H)-one + H2O <=> 5-Amino-6-(5'-phosphoribosylamino)uracil + Ammonia (R03459, EC 3.5.4.26). Catalysed by diaminohydroxyphosphoribosylaminopyrimidine deaminase / 5-amino-6-(5-phosphoribosylamino)uracil reductase: Mnod_5295, Mnod_0251.
(3) 5-Amino-6-(5'-phosphoribosylamino)uracil => 5-Amino-6-(5'-phospho-D-ribitylamino)uracil. 5-Amino-6-(5'-phospho-D-ribitylamino)uracil + NADP+ <=> 5-Amino-6-(5'-phosphoribosylamino)uracil + NADPH + H+ (R03458, EC 1.1.1.193). Catalysed by diaminohydroxyphosphoribosylaminopyrimidine deaminase / 5-amino-6-(5-phosphoribosylamino)uracil reductase: Mnod_5295, Mnod_0251.
(4) 5-Amino-6-(5'-phospho-D-ribitylamino)uracil => 5-Amino-6-(1-D-ribitylamino)uracil. Reaction R07280. No gene is listed for this step.
(5) New starting compound: D-Ribulose 5-phosphate => L-3,4-Dihydroxybutan-2-one 4-phosphate. D-Ribulose 5-phosphate <=> L-3,4-Dihydroxybutan-2-one 4-phosphate + Formate (R07281, EC 4.1.99.12). Catalysed by 3,4-dihydroxy 2-butanone 4-phosphate synthase / GTP cyclohydrolase II: Mnod_1874.
(6) 5-Amino-6-(1-D-ribitylamino)uracil + L-3,4-Dihydroxybutan-2-one 4-phosphate => 6,7-Dimethyl-8-(D-ribityl)lumazine. 5-Amino-6-(1-D-ribitylamino)uracil + L-3,4-Dihydroxybutan-2-one 4-phosphate <=> 6,7-Dimethyl-8-(D-ribityl)lumazine + 2 H2O + Orthophosphate (R04457, EC 2.5.1.78). Catalysed by 6,7-dimethyl-8-ribityllumazine synthase: Mnod_7539.
(7) 6,7-Dimethyl-8-(D-ribityl)lumazine => Riboflavin. 2 6,7-Dimethyl-8-(D-ribityl)lumazine <=> Riboflavin + 5-Amino-6-(1-D-ribitylamino)uracil (R00066, EC 2.5.1.9). Catalysed by riboflavin synthase: Mnod_5294.
(8) Riboflavin => FMN. ATP + Riboflavin <=> ADP + FMN (R00549, EC 2.7.1.26). Catalysed by riboflavin kinase / FMN adenylyltransferase: Mnod_0389.
(9) FMN => FAD. ATP + FMN <=> Diphosphate + FAD (R00161, EC 2.7.7.2). Catalysed by riboflavin kinase / FMN adenylyltransferase: Mnod_0389.

Further reactions:
* FMN => Riboflavin. FMN + H2O <=> Riboflavin + Orthophosphate (R00548, EC 3.1.3.2). Catalysed by acid phosphatase (class A): Mnod_3722.
* Reduced FMN => Dimethylbenzimidazole. Reduced FMN + Oxygen <=> Dimethylbenzimidazole + D-Erythrose 4-phosphate + H2O (R09083, EC 1.13.11.79). Catalysed by 5,6-dimethylbenzimidazole synthase: Mnod_4520.
* Dimethylallyl phosphate + Reduced FMN => Prenylated FMNH2. Dimethylallyl phosphate + Reduced FMN <=> Prenylated FMNH2 + Orthophosphate (R11225, EC 2.5.1.129). Catalysed by flavin prenyltransferase: Mnod_3303.
* FMN => Reduced FMN. Reduced FMN + NADP+ <=> FMN + NADPH + H+ (R05706, EC 1.5.1.38). Catalysed by FMN reductase: Mnod_5008, Mnod_5518, Mnod_1143.
* Dimethylallyl diphosphate => Dimethylallyl phosphate. Dimethylallyl diphosphate + H2O <=> Dimethylallyl phosphate + Orthophosphate (R12896, EC 3.6.1.-). Catalysed by ADP-ribose diphosphatase: Mnod_5000.
